Purine nucleotide biosynthesis in Vibrio fortis

Class: Purine metabolism. Proteins placed by automatic annotation (unreviewed entries).

Other members. Genes: purR (VFDL14_06630, A0A066UWY0)
